AGORA2 Dorea formicigenerans ERR1022384: CoA synthesis
Organism: Dorea formicigenerans ERR1022384
8 reactions and 6 genes.

1. acyl-carrier protein synthase, EC 2.7.8.7
   apoprotein + CoA => acyl carrier protein + H+ + adenosine 3,5-bismonophosphate(4-)  (cytosol)

2. 2 dehydropantoate 2 reductase, EC 1.1.1.169
   2-Dehydropantoate + H+ + NADPH <=> NADP+ + (R)-Pantoate  (cytosol)
   Genes: ERR1022384.contigs.RAST.CDS.2856 or ERR1022384.contigs.RAST.CDS.1487

3. Pantothenate Kinase, EC 2.7.1.33
   ATP + (R)-Pantothenate => D-4-Phosphopantothenate + ADP + H+  (cytosol)
   Genes: ERR1022384.contigs.RAST.CDS.1709

4. Phosphopantothenate-Cysteine Ligase, EC 6.3.2.-, 6.3.2.5
   D-4-Phosphopantothenate + ATP + L-cysteine => N-((R)-4-Phosphopantothenoyl)-L-cysteine + AMP + H+ + Diphosphate  (cytosol)
   Genes: ERR1022384.contigs.RAST.CDS.1050

5. Phosphopantothenoylcysteine Decarboxylase, EC 4.1.1.36
   N-((R)-4-Phosphopantothenoyl)-L-cysteine + H+ => CO2 + Pantetheine 4-phosphate  (cytosol)
   Genes: ERR1022384.contigs.RAST.CDS.1050 and ERR1022384.contigs.RAST.CDS.1050

6. Phosphopantetheine Adenylyltransferase (Ec 2.7.7.3)
   ATP + H+ + Pantetheine 4-phosphate => Dephospho-CoA + Diphosphate  (cytosol)
   Genes: ERR1022384.contigs.RAST.CDS.2661

7. Dephospho Coenzyme A Kinase, EC 2.7.1.24
   ATP + Dephospho-CoA => ADP + CoA + H+  (cytosol)
   Genes: ERR1022384.contigs.RAST.CDS.2964

8. (R)-4-Phosphopantothenate:L-Cysteine Ligase Ec:6.3.2.5
   D-4-Phosphopantothenate + CTP + L-cysteine => N-((R)-4-Phosphopantothenoyl)-L-cysteine + CMP + H+ + Diphosphate  (cytosol)
   Genes: ERR1022384.contigs.RAST.CDS.1050